Organism: Thermogutta terrifontis R1, genome GCF_002277955.1 (Planctomycetota); 10 of 18 orthologous groups of one pathway present.

- Pgi, Glucose-6-phosphate isomerase (COG0166; EC 5.3.1.9): THTE_RS07105 (WP_095414771.1, 471 aa)
- PfkA, 6-phosphofructokinase, ATP- or PPi-dependent (COG0205; EC 2.7.1.11;EC 2.7.1.90): THTE_RS00355 (WP_207651741.1, 401 aa), THTE_RS03830 (WP_095414186.1, 454 aa), THTE_RS08455 (WP_095415021.1, 329 aa), THTE_RS10250 (WP_095415352.1, 431 aa)
- RbsK, 6-phosphofructokinase, ribokinase family (COG0524; EC 2.7.1.11): THTE_RS06590 (WP_095414682.1, 301 aa), THTE_RS08460 (WP_157731948.1, 319 aa), THTE_RS08685 (WP_095415061.1, 311 aa), THTE_RS11775 (WP_095415625.1, 300 aa)
- Fba, Fructose bisphosphate aldolase, class II (COG0191; EC 4.1.2.13): THTE_RS05330 (WP_095414463.1, 328 aa)
- TpiA, Triosephosphate isomerase (COG0149; EC 5.3.1.1): THTE_RS00180 (WP_095413529.1, 256 aa)
- GapA, Glyceraldehyde-3-phosphate dehydrogenase (COG0057; EC 1.2.1.12): THTE_RS11665 (WP_095415604.1, 340 aa)
- Pgk, 3-phosphoglycerate kinase (COG0126; EC 2.7.2.3): THTE_RS13200 (WP_157732088.1, 464 aa)
- ApgM, Phosphoglycerate mutase, BPG-independent, archaeal type (COG3635; EC 5.4.2.12): THTE_RS01625 (WP_095413794.1, 403 aa), THTE_RS04400 (WP_095414293.1, 403 aa)
- Eno, Enolase (COG0148; EC 4.2.1.11): THTE_RS07605 (WP_095414864.1, 429 aa)
- PykF, Pyruvate kinase (COG0469; EC 2.7.1.40): THTE_RS13645 (WP_095415947.1, 481 aa)
Not found in this genome: Glk (COG0837), Hxk (COG5026), OxdD (COG2140), Pfk2 (COG4809), Fba1 (COG3588), FbaB (COG1830), GpmA (COG0588), GpmI (COG0696)

Pathway or system: Glycolysis.
